Pyridoxal 5'-phosphate biosynthesis in Cohnella cholangitidis

Class: Cofactor biosynthesis. Proteins placed by automatic annotation (unreviewed entries).

Member: pyridoxal 5'-phosphate synthase (glutamine hydrolyzing) (EC 4.3.3.6). Genes: pdxS (FPL14_14590, A0A7G5BZ98)
  aldehydo-D-ribose 5-phosphate + D-glyceraldehyde 3-phosphate + L-glutamine = pyridoxal 5'-phosphate + L-glutamate + phosphate + 3 H2O + H(+) [RHEA:31507]
Member: pyridoxal 5'-phosphate synthase (glutamine hydrolyzing) (EC 4.3.3.6); glutaminase (EC 3.5.1.2). Genes: pdxT (FPL14_14595, A0A7G5BZ99)
  aldehydo-D-ribose 5-phosphate + D-glyceraldehyde 3-phosphate + L-glutamine = pyridoxal 5'-phosphate + L-glutamate + phosphate + 3 H2O + H(+) [RHEA:31507]
  L-glutamine + H2O = L-glutamate + NH4(+) [RHEA:15889]
